Transferases: transferring sulfur-containing groups (EC 2.8) in the metabolic network rhea_MYCBO of Mycobacterium bovis (strain ATCC BAA-935 / AF2122/97)

- omega-hydroxy-beta-dihydromenaquinone-9 sulfotransferase: adenosine 3',5'-bisphosphate + H(+) + omega-sulfo-beta-dihydromenaquinone-9 <=> 3'-phosphoadenylyl sulfate + omega-hydroxy-beta-dihydromenaquinone-9 [generic compartment 1]. Genes: BQ2027_MB2290C. EC 2.8.2.40
- thiosulfate sulfurtransferase: thiosulfate + hydrogen cyanide <=> thiocyanate + 2 H(+) + sulfite [generic compartment 1]. Genes: BQ2027_MB3311 or BQ2027_MB0838C or BQ2027_MB3144. EC 2.8.1.1
- lipoyl synthase: 2 oxidized [2Fe-2S]-[ferredoxin] + [[Fe-S] cluster scaffold protein carrying a second [4Fe-4S](2+) cluster] + N(6)-octanoyl-L-lysyl-[protein] + 2 S-adenosyl-L-methionine <=> 2 reduced [2Fe-2S]-[ferredoxin] + N(6)-[(R)-dihydrolipoyl]-L-lysyl-[protein] + [[Fe-S] cluster scaffold protein] + 2 5'-deoxyadenosine + 2 hydrogen sulfide + 4 Fe(3+) + 2 L-methionine [generic compartment 1]. Genes: BQ2027_MB2241. EC 2.8.1.8
- biotin synthase: (4R,5S)-dethiobiotin + 2 reduced [2Fe-2S]-[ferredoxin] + (sulfur carrier)-SH + 2 S-adenosyl-L-methionine <=> 2 oxidized [2Fe-2S]-[ferredoxin] + (sulfur carrier)-H + 2 5'-deoxyadenosine + biotin + 2 L-methionine [generic compartment 1]. Genes: BQ2027_MB1615. EC 2.8.1.6
- 3-oxoacid CoA-transferase: succinyl-CoA + a 3-oxo acid <=> succinate + a 3-oxoacyl-CoA [generic compartment 1]. Genes: BQ2027_MB2532C or BQ2027_MB2531C. EC 2.8.3.5
- thiazole synthase: [ThiS sulfur-carrier protein]-C-terminal Gly-Gly + 2-[(2R,5Z)-2-carboxy-4-methylthiazol-5(2H)-ylidene]ethyl phosphate + 2 H2O <=> [ThiS sulfur-carrier protein]-C-terminal-Gly-aminoethanethioate + 2-iminoacetate + 1-deoxy-D-xylulose 5-phosphate [generic compartment 1]. Genes: BQ2027_MB0425. EC 2.8.1.10
- tRNA-2-methylthio-N(6)-dimethylallyladenosine synthase: N(6)-dimethylallyladenosine(37) in tRNA + (sulfur carrier)-SH + AH2 + 2 S-adenosyl-L-methionine <=> 2-methylsulfanyl-N(6)-dimethylallyladenosine(37) in tRNA + (sulfur carrier)-H + S-adenosyl-L-homocysteine + 5'-deoxyadenosine + A + L-methionine [generic compartment 1]. Genes: BQ2027_MB2752C. EC 2.8.4.3
- cysteine desulfurase: (sulfur carrier)-SH + L-alanine <=> (sulfur carrier)-H + L-cysteine [generic compartment 1]. Genes: BQ2027_MB1499. EC 2.8.1.7
- tRNA-uridine 2-sulfurtransferase: L-cysteinyl-[protein] + 2-thiouridine(34) in tRNA + diphosphate + AMP + A <=> S-sulfanyl-L-cysteinyl-[protein] + uridine(34) in tRNA + AH2 + ATP [generic compartment 1]. Genes: BQ2027_MB3050C. EC 2.8.1.13
